Riboflavin biosynthesis in endosymbiont of Galathealinum brachiosum

Class: Cofactor biosynthesis. Proteins placed by automatic annotation (unreviewed entries).

Sub-pathway: 2-hydroxy-3-oxobutyl phosphate from D-ribulose 5-phosphate
Step 1 of 1: 3,4-dihydroxy-2-butanone-4-phosphate synthase (EC 4.1.99.12). Genes: ribB (DIZ80_07455, A0A370DGE1)
  D-ribulose 5-phosphate = (2S)-2-hydroxy-3-oxobutyl phosphate + formate + H(+) [RHEA:18457]

Sub-pathway: 5-amino-6-(D-ribitylamino)uracil from GTP
Step 2 of 4: diaminohydroxyphosphoribosylaminopyrimidine deaminase (EC 3.5.4.26); 5-amino-6-(5-phosphoribosylamino)uracil reductase (EC 1.1.1.193). Genes: ribD (DIZ80_07470, A0A370DGA5)
  2,5-diamino-6-hydroxy-4-(5-phosphoribosylamino)-pyrimidine + H2O + H(+) = 5-amino-6-(5-phospho-D-ribosylamino)uracil + NH4(+) [RHEA:21868]
  5-amino-6-(5-phospho-D-ribitylamino)uracil + NADP(+) = 5-amino-6-(5-phospho-D-ribosylamino)uracil + NADPH + H(+) [RHEA:17845]

Sub-pathway: riboflavin from 2-hydroxy-3-oxobutyl phosphate and 5-amino-6-(D-ribitylamino)uracil
Step 1 of 2: 6,7-dimethyl-8-ribityllumazine synthase (EC 2.5.1.78). Genes: ribH (DIZ80_07450, A0A370DGF3)
  (2S)-2-hydroxy-3-oxobutyl phosphate + 5-amino-6-(D-ribitylamino)uracil = 6,7-dimethyl-8-(1-D-ribityl)lumazine + phosphate + 2 H2O + H(+) [RHEA:26152]
